Selenocysteinyl-tRNA(Sec) biosynthesis in Antarctobacter albus

Class: Aminoacyl-tRNA biosynthesis. Proteins placed by automatic annotation (unreviewed entries).

Sub-pathway: L-seryl-tRNA(Sec) from L-serine and tRNA(Sec)
Step 1 of 1: serine--tRNA ligase (EC 6.1.1.11). Genes: serS (OA50_03118, A0A0B3RZC8)
  tRNA(Ser) + L-serine + ATP = L-seryl-tRNA(Ser) + AMP + diphosphate + H(+) [RHEA:12292]
  tRNA(Sec) + L-serine + ATP = L-seryl-tRNA(Sec) + AMP + diphosphate + H(+) [RHEA:42580]
